A KEGG organism pathway
Organism: Sulfitobacter pontiacus (Prokaryotes > Bacteria > Alphaproteobacteria > Sulfitobacter)
Projected from a reference pathway through KEGG orthologs, so not all of it need apply to this organism.
Only part of this genome's gene assignments is listed here.

Reactions
- 1-Hydroxymethylnaphthalene => 1-Naphthaldehyde. 1-Hydroxymethylnaphthalene + NAD+ <=> 1-Naphthaldehyde + NADH + H+ (R06917, EC 1.1.1.1). Catalysed by S-(hydroxymethyl)glutathione dehydrogenase / alcohol dehydrogenase: G6548_05025, G6548_06290, G6548_12860.
- (2-Naphthyl)methanol => 2-Naphthaldehyde. (2-Naphthyl)methanol + NAD+ <=> 2-Naphthaldehyde + NADH + H+ (R06927, EC 1.1.1.1). Catalysed by S-(hydroxymethyl)glutathione dehydrogenase / alcohol dehydrogenase: G6548_05025, G6548_06290, G6548_12860.

The pathway described above: Naphthalene degradation - Sulfitobacter pontiacus
KEGG pathway spot00626
Class: Metabolism > Xenobiotics biodegradation and metabolism
